Gluconeogenesis in Spiroplasma gladiatoris

Class: Carbohydrate biosynthesis. Proteins placed by automatic annotation (unreviewed entries).

Member: glucose-6-phosphate isomerase (EC 5.3.1.9). Genes: pgi (SGLAD_v1c07750, A0A4P7AHQ9)
  alpha-D-glucose 6-phosphate = beta-D-fructose 6-phosphate [RHEA:11816]
Member: triose-phosphate isomerase (EC 5.3.1.1). Genes: tpiA (SGLAD_v1c01940, A0A4P7AI77)
  D-glyceraldehyde 3-phosphate = dihydroxyacetone phosphate [RHEA:18585]
